Tyrosine, Tryptophan, and Phenylalanine Metabolism in Komagataeibacter hansenii ATCC 23769
Subsystem of EMBL GEMs Komagataeibacter hansenii ATCC 23769, a genome-scale metabolic model of Komagataeibacter hansenii ATCC 23769. It holds 20 reactions and 25 genes.
The model file names no subsystems; reactions are grouped by the subsystem or pathway that their identifiers have in BiGG, VMH, KEGG or MetaCyc, so a group may be only a fragment of its pathway.

- D-Erythrose 4-phosphate + H2O + Phosphoenolpyruvate -> 2-Dehydro-3-deoxy-D-arabino-heptonate 7-phosphate + Phosphate in the cytosol. 3-deoxy-D-arabino-heptulosonate 7-phosphate synthetase (EC 2.5.1.54), encoded by WP_003618012.1.
- 2-Dehydro-3-deoxy-D-arabino-heptonate 7-phosphate -> 3-Dehydroquinate + Phosphate in the cytosol. 3-dehydroquinate synthase (EC 4.2.3.4), encoded by WP_003618040.1 or WP_003621399.1.
- 3-Dehydroquinate -> 3-Dehydroshikimate + H2O in the cytosol. 3-dehydroquinate dehydratase, irreversible (EC 4.2.1.10), encoded by aroQ or WP_003621399.1.
- 3-Dehydroshikimate + H+ + NADPH <-> NADP+ + Shikimate in the cytosol. Shikimate dehydrogenase (EC 1.1.1.282), encoded by WP_003621399.1 or aroE or WP_040511710.1.
- ATP + Shikimate -> ADP + H+ + Shikimate 5-phosphate in the cytosol. Shikimate kinase (EC 2.7.1.71), encoded by WP_003621399.1.
- Phosphoenolpyruvate + Shikimate 5-phosphate <-> 5-O-(1-Carboxyvinyl)-3-phosphoshikimate + Phosphate in the cytosol. 3-phosphoshikimate 1-carboxyvinyltransferase (EC 2.5.1.19), encoded by IFJ82_RS01350 or WP_003621399.1.
- 5-O-(1-Carboxyvinyl)-3-phosphoshikimate -> Chorismate + Phosphate in the cytosol. Chorismate synthase (EC 4.2.3.5), encoded by WP_003620277.1.
- Chorismate + L-Glutamine -> Anthranilate + L-Glutamate + H+ + Pyruvate in the cytosol. Anthranilate synthase (EC 4.1.3.27), encoded by IFJ82_RS00610 or WP_003620143.1 or (IFJ82_RS07670 and WP_080545524.1).
- Anthranilate + 5-Phospho-alpha-D-ribose 1-diphosphate -> Diphosphate + N-(5-Phospho-D-ribosyl)anthranilate in the cytosol. Anthranilate phosphoribosyltransferase (EC 2.4.2.18), encoded by WP_003620143.1.
- N-(5-Phospho-D-ribosyl)anthranilate -> 1-(2-Carboxyphenylamino)-1-deoxy-D-ribulose 5-phosphate in the cytosol. Phosphoribosylanthranilate isomerase (irreversible) (EC 5.3.1.24), encoded by WP_003616955.1.
- 1-(2-Carboxyphenylamino)-1-deoxy-D-ribulose 5-phosphate + H+ -> C'-(3-Indolyl)-glycerol 3-phosphate + CO2 + H2O in the cytosol. Indole-3-glycerol-phosphate synthase (EC 4.1.1.48), encoded by trpC.
- C'-(3-Indolyl)-glycerol 3-phosphate + L-Serine -> Glyceraldehyde 3-phosphate + H2O + L-Tryptophan in the cytosol. Tryptophan synthase (indoleglycerol phosphate) (EC 4.2.1.20), encoded by trpA and WP_040511245.1.
- C'-(3-Indolyl)-glycerol 3-phosphate -> Glyceraldehyde 3-phosphate + Indole in the cytosol. Tryptophan synthase (indoleglycerol phosphate) (EC 4.2.1.20), encoded by trpA.
- Indole + L-Serine -> H2O + L-Tryptophan in the cytosol. Tryptophan synthase (indole) (EC 4.2.1.20), encoded by WP_040511245.1.
- 2-Oxoglutarate + L-Phenylalanine <-> L-Glutamate + Phenylpyruvate in the cytosol. Phenylalanine transaminase (EC 2.6.1.9), encoded by IFJ82_RS01540 or WP_003617368.1 or WP_003620885.1 or WP_040511137.1 or WP_040511794.1 or WP_048858911.1.
- 2-Oxoglutarate + L-Tyrosine <-> 3-(4-Hydroxyphenyl)pyruvate + L-Glutamate in the cytosol. Tyrosine transaminase (EC 2.6.1.1, 2.6.1.5, 2.6.1.57), encoded by IFJ82_RS01540 or WP_003617368.1 or WP_003620885.1 or WP_040511137.1 or WP_040511794.1.
- Chorismate -> Prephenate in the cytosol. Chorismate mutase (EC 5.4.99.5), encoded by IFJ82_RS07085.
- NAD+ + Prephenate -> 3-(4-Hydroxyphenyl)pyruvate + CO2 + NADH in the cytosol. Prephenate dehydrogenase (EC 1.3.1.12), encoded by IFJ82_RS01350 or IFJ82_RS07085.
- H+ + Prephenate -> CO2 + H2O + Phenylpyruvate in the cytosol. Prephenate dehydratase (EC 4.2.1.91), encoded by IFJ82_RS07945 or IFJ82_RS07085.
- H+ + Indolepyruvate <-> CO2 + Indole 3 acetaldehyde in the cytosol. Indole 3 pyruvate decarboxylase (EC 4.1.1.74), encoded by WP_003621300.1.